# D-Alanine Metabolism (SMP0380104)

Organism: Escherichia coli O157:H7 str. Sakai
Category: Metabolite Pathway / Metabolic
Propagated by homology from SMP0000791

## Description
L-Alanine is an essential component of both proteins and Peptidoglycan. Peptidoglycan also contain about three molecules of D-alanine for every L-alanine, comprising of only about 10% of the total alanine synthesized flowing into peptidoglycan. (More info can be found at L-alanine metabolism pathway: PW000788 or SMP0000810) In this pathway, D-amino acid dehydrogenase degrades D-alanine to form pyruvate, pyruvate then serving as a source of carbon for central metabolism. D-alanine can be formed by either biosynthetic alanine racemase or catabolic alanine racemase. D-alanine is required for forming cell wall peptidoglycan (murein). D-alanine is metabolized by ATP driven D-alanine ligase A and B resulting in D-alanyl-D-alanine. This product is incorporated into peptidoglycan biosynthesis.

## Reactions among these elements
1. Water + 1,6-Anhydrous-N-Acetylmuramyl-tetrapeptide => D-Alanine + 1,6-Anhydrous-N-Acetylmuramyl-tripeptide; enzyme: Murein tetrapeptide carboxypeptidase

## Proteins
D-alanine--D-alanine ligase B; D-alanine--D-alanine ligase A; Alanine racemase, catabolic; Alanine racemase, biosynthetic; D-amino acid dehydrogenase small subunit; Murein tetrapeptide carboxypeptidase; Pyruvate dehydrogenase

## Genes in the diagram
ddlB, ddlA, dadX, alr, dadA, ldcA

## Compounds and other labels in the diagram
1,6-Anhydrous-N-Acetylmuramyl-tetrapeptide; 1,6-Anhydrous-N-Acetylmuramyl-tripeptide; Adenosine diphosphate; Adenosine triphosphate; Ammonium; an electron-transfer quinone; Aspartate; D-Alanine; D-Alanyl-D-alanine; electron-transfer quinol; L-Alanine;  L-Glutamate; Ornithine; Phosphate; Pyruvic acid; quinol; Quinone; Water

## References
PMID 3528126, PMID 1630901, PMID 9278503, PMID 1993184, PMID 16738553, PMID 7906689, PMID 8905232, PMID 8335265, PMID 8265357, PMID 10428950